Organism: Balaenoptera musculus. Proteins placed by automatic annotation (unreviewed entries).

Sub-pathway: L-ascorbate from UDP-alpha-D-glucuronate
Step 4 of 4: L-gulonolactone oxidase (EC 1.1.3.8). Genes: LOC118896333 (A0A8B8XKK9)
  L-gulono-1,4-lactone + O2 = L-ascorbate + H2O2 + H(+) [RHEA:32363]

Pathway: L-ascorbate biosynthesis via UDP-alpha-D-glucuronate pathway (cofactor biosynthesis) in Balaenoptera musculus.
